A KEGG organism pathway
Organism: Lentisphaerota bacterium zth2 (Prokaryotes > Bacteria > Lentisphaerota > unclassified Lentisphaerota)
Derived from the reference map by orthology, which does not show that the pathway is active here.
Only part of this genome's gene assignments is listed here.

## Reaction sequence 1
(1) Glycine + Lipoylprotein <=> [Protein]-S8-aminomethyldihydrolipoyllysine + CO2 (R03425, EC 1.4.4.2). Catalysed by glycine cleavage system P protein (glycine dehydrogenase) subunit 1: gcvPA (JYG24_10620).
(2) [Protein]-S8-aminomethyldihydrolipoyllysine + Tetrahydrofolate <=> Dihydrolipoylprotein + 5,10-Methylenetetrahydrofolate + Ammonia (R04125, EC 2.1.2.10). Catalysed by glycine cleavage system T protein (aminomethyltransferase): gcvT (JYG24_10630).
(3) Dihydrolipoylprotein => Lipoylprotein. Dihydrolipoylprotein + NAD+ <=> Lipoylprotein + NADH + H+ (R03815, EC 1.8.1.4). Catalysed by dihydrolipoyl dehydrogenase: lpdA (JYG24_07675).
(4) From the substrate of step 2: Glycine + Tetrahydrofolate => Ammonia + 5,10-Methylenetetrahydrofolate. Glycine + Tetrahydrofolate + NAD+ <=> 5,10-Methylenetetrahydrofolate + Ammonia + CO2 + NADH + H+ (R01221, EC 1.4.1.27). Catalysed by glycine cleavage system P protein (glycine dehydrogenase) subunit 1: gcvPA; dihydrolipoyl dehydrogenase: lpdA; glycine cleavage system T protein (aminomethyltransferase): gcvT; glycine cleavage system H protein: gcvH (JYG24_10625).

## Further reactions
4-Phospho-L-aspartate => L-Aspartate 4-semialdehyde. L-Aspartate 4-semialdehyde + Orthophosphate + NADP+ <=> 4-Phospho-L-aspartate + NADPH + H+ (R02291, EC 1.2.1.11). Catalysed by aspartate-semialdehyde dehydrogenase: JYG24_02315.
L-Aspartate 4-semialdehyde <=> L-Homoserine. L-Homoserine + NAD+ <=> L-Aspartate 4-semialdehyde + NADH + H+ (R01773, EC 1.1.1.3). Catalysed by homoserine dehydrogenase: JYG24_09555.
L-Aspartate 4-semialdehyde <=> L-Homoserine. L-Homoserine + NADP+ <=> L-Aspartate 4-semialdehyde + NADPH + H+ (R01775, EC 1.1.1.3). Catalysed by homoserine dehydrogenase: JYG24_09555.
3-Phosphonooxypyruvate <=> O-Phospho-L-serine. O-Phospho-L-serine + 2-Oxoglutarate <=> 3-Phosphonooxypyruvate + L-Glutamate (R04173, EC 2.6.1.52). Catalysed by phosphoserine aminotransferase: serC (JYG24_13035).
L-Threonine => L-2-Amino-3-oxobutanoic acid. L-Threonine + NAD+ <=> L-2-Amino-3-oxobutanoic acid + NADH + H+ (R01465, EC 1.1.1.103). Catalysed by threonine 3-dehydrogenase: tdh (JYG24_12645).
D-Serine <=> Pyruvate. D-Serine <=> Pyruvate + Ammonia (R00221, EC 4.3.1.18). Catalysed by D-serine dehydratase: JYG24_08440.

Name of this pathway: Glycine, serine and threonine metabolism - Lentisphaerota bacterium zth2
KEGG pathway lbv00260
Class: Metabolism > Amino acid metabolism

Serine is derived from 3-phospho-D-glycerate, an intermediate of glycolysis, and glycine is derived from serine. Threonine is an essential amino acid, which animals cannot synthesize. In bacteria and plants, threonine is derived from aspartate.
